Mitochondrial pyruvate metabolism

Organism: Ostreococcus lucimarinus
Source: Plant Reactome R-OLU-1119351; GO: pyruvate catabolic process (GO:0042867)

Inferred computationally, by protein orthology, from the curated rice pathway; names of forms and residue numbers follow that pathway's proteins.

Parent pathway: Generation of precursor metabolites and energy

Steps:

Step 1: pyruvate + CoA-SH + NAD+ => acetyl-CoA + CO2 + NADH + H+
PYR + CoA-SH + NAD+ -> Ac-CoA + CO2 + NADH + H+
Location: mitochondrial matrix
Catalysed by: PDH complex, obsolete pyruvate dehydrogenase activity
Where:
  PYR = pyruvate
  CoA-SH = coenzyme A(4-)
  Ac-CoA = acetyl-CoA(4-)
  PDH complex = complex of 12 LPD E3:FAD complex, 20 PDH E1 heterotetramer, 20 PDH E2 trimer
  LPD E3:FAD complex = complex of FAD, LPDE3-1 (LOC_OS01G22520.1) (OSTLU_26614)
  PDH E1 heterotetramer = complex of 2 Ghost homologue of PDHE1A, 2 Ghost homologue of PDHE1B, 2 FAD
  PDH E2 trimer = complex of 3 Ghost homologue of PDHE2
Leads on, in another pathway, to: oxaloacetate + acetyl-CoA + H2O => citrate + CoA-SH (in TCA cycle (plant))

Members (1): OSTLU_26614